MapMan bin: Lipid metabolism > phytosterol biosynthesis > plant sterol pathway > obtusifoliol 14-alpha demethylase
Species: Acer truncatum
Database: MapMan bin assignment (PLAZA 5.0)
Identifier: 5.5.1.2
Parent bin: Lipid metabolism > phytosterol biosynthesis > plant sterol pathway

Genes assigned to this bin (3):
- Atru.chr12.1336
- Atru.chr12.1337
- Atru.chr12.1435
